Vesicle trafficking > endocytic trafficking > ESCRT-mediated sorting > ESCRT-III complex
Avicennia marina, MapMan bin assignment (PLAZA 5.0)

Identifier: 22.4.1.3
Parent bin: Vesicle trafficking > endocytic trafficking > ESCRT-mediated sorting
Child terms with annotated genes: Vesicle trafficking > endocytic trafficking > ESCRT-mediated sorting > ESCRT-III complex > component VPS20 (1); Vesicle trafficking > endocytic trafficking > ESCRT-mediated sorting > ESCRT-III complex > component VPS32/SNF7 (5); Vesicle trafficking > endocytic trafficking > ESCRT-mediated sorting > ESCRT-III complex > component VPS2/CHMP2 (5); Vesicle trafficking > endocytic trafficking > ESCRT-mediated sorting > ESCRT-III complex > component VPS24 (1); Vesicle trafficking > endocytic trafficking > ESCRT-mediated sorting > ESCRT-III complex > associated component VPS46/CHMP1 (1); Vesicle trafficking > endocytic trafficking > ESCRT-mediated sorting > ESCRT-III complex > associated component VPS60 (2); Vesicle trafficking > endocytic trafficking > ESCRT-mediated sorting > ESCRT-III complex > associated component FREE1 (3); Vesicle trafficking > endocytic trafficking > ESCRT-mediated sorting > ESCRT-III complex > regulatory component PROS (1)

Vesicle trafficking > endocytic trafficking > ESCRT-mediated sorting > ESCRT-III complex > component VPS20 (1):
- MSTRG.22052

Vesicle trafficking > endocytic trafficking > ESCRT-mediated sorting > ESCRT-III complex > component VPS32/SNF7 (5):
MSTRG.11676 MSTRG.14040 MSTRG.25933 MSTRG.26400 MSTRG.6034

Vesicle trafficking > endocytic trafficking > ESCRT-mediated sorting > ESCRT-III complex > component VPS2/CHMP2 (5):
MSTRG.12526, MSTRG.14809, MSTRG.21479, MSTRG.19476, MSTRG.13276

Vesicle trafficking > endocytic trafficking > ESCRT-mediated sorting > ESCRT-III complex > component VPS24 (1):
MSTRG.18696

Vesicle trafficking > endocytic trafficking > ESCRT-mediated sorting > ESCRT-III complex > associated component VPS46/CHMP1 (1):
- MSTRG.22606

Vesicle trafficking > endocytic trafficking > ESCRT-mediated sorting > ESCRT-III complex > associated component VPS60 (2):
MSTRG.27551, MSTRG.9034

Vesicle trafficking > endocytic trafficking > ESCRT-mediated sorting > ESCRT-III complex > associated component FREE1 (3):
- MSTRG.2735
- MSTRG.2734
- MSTRG.1173

Vesicle trafficking > endocytic trafficking > ESCRT-mediated sorting > ESCRT-III complex > regulatory component PROS (1):
- MSTRG.2075
